Pantothenate and CoA biosynthesis - Acetobacterium malicum subsp. dehalogenans
KEGG pathway amaj00770
Organism: Acetobacterium malicum subsp. dehalogenans (Prokaryotes > Bacteria > Clostridia > Acetobacterium)
Projected from a reference pathway through KEGG orthologs, so not all of it need apply to this organism.
Only part of this genome's gene assignments is listed here.
Class: Metabolism > Metabolism of cofactors and vitamins

Reactions
Pantetheine 4'-phosphate <=> Dephospho-CoA. ATP + Pantetheine 4'-phosphate <=> Diphosphate + Dephospho-CoA (R03035, EC 2.7.7.3). Catalysed by pantetheine-phosphate adenylyltransferase: coaD (ACIUZZ_11220).
L-Aspartate => beta-Alanine. L-Aspartate <=> beta-Alanine + CO2 (R00489, EC 4.1.1.11). Catalysed by aspartate 1-decarboxylase: panD (ACIUZZ_04125).
(R)-Pantoate + beta-Alanine => Pantothenate. ATP + (R)-Pantoate + beta-Alanine <=> AMP + Diphosphate + Pantothenate (R02473, EC 6.3.2.1). Catalysed by pantoate--beta-alanine ligase: panC (ACIUZZ_04130).
Dephospho-CoA => CoA. ATP + Dephospho-CoA <=> ADP + CoA (R00130, EC 2.7.1.24). Catalysed by dephospho-CoA kinase: coaE (ACIUZZ_11160).
Pyruvate => (S)-2-Acetolactate. (S)-2-Acetolactate + CO2 <=> 2 Pyruvate (R00226, EC 2.2.1.6). Catalysed by acetolactate synthase I/III small subunit: ilvN (ACIUZZ_11195).
(S)-2-Acetolactate => (R)-2,3-Dihydroxy-3-methylbutanoate. (R)-2,3-Dihydroxy-3-methylbutanoate + NADP+ <=> (S)-2-Acetolactate + NADPH + H+ (R04439, EC 1.1.1.86). Catalysed by ketol-acid reductoisomerase: ilvC (ACIUZZ_13750).
(R)-2,3-Dihydroxy-3-methylbutanoate => 3-Methyl-2-oxobutanoic acid. (R)-2,3-Dihydroxy-3-methylbutanoate <=> 3-Methyl-2-oxobutanoic acid + H2O (R04441, EC 4.2.1.9). Catalysed by dihydroxy-acid dehydratase: ilvD (ACIUZZ_13730).

Modules complete in this genome
Valine/isoleucine biosynthesis, pyruvate => valine / 2-oxobutanoate => isoleucine (M00019)
Pantothenate biosynthesis, valine/L-aspartate => pantothenate (M00119)
Coenzyme A biosynthesis, pantothenate => CoA (M00120)
